EMBL GEMs Actinopolymorpha alba DSM 45243: Glycine, serine and threonine metabolism
Organism: Actinopolymorpha alba DSM 45243
3 reactions and 3 genes.
The model file names no subsystems; reactions are grouped by the subsystem or pathway that their identifiers have in BiGG, VMH, KEGG or MetaCyc, so a group may be only a fragment of its pathway.

- Betaine aldehyde + H2O + NAD+ => Glycine betaine + 2 H+ + NADH in the cytosol. Betaine-aldehyde dehydrogenase (EC 1.2.1.8), encoded by WP_020580404.1.
- Hydrogen sulfide + L-Serine => L-Cysteine + H2O in the cytosol. L-cysteine (EC 4.2.1.22), encoded by WP_020579971.1.
- Glycine + H+ + Lipoylprotein => CO2 + S Aminomethyldihydrolipoylprotein in the cytosol. Glycine-cleavage complex (EC 1.4.4.2), encoded by WP_020573580.1.

Genes: WP_020580404.1, WP_020579971.1, WP_020573580.1